Lipopolysaccharide Biosynthesis / Recycling in Pontibacter indicus LP100
Subsystem of EMBL GEMs Pontibacter indicus LP100, a genome-scale metabolic model of Pontibacter indicus LP100. It holds 50 reactions and 25 genes.
The model file names no subsystems; reactions are grouped by the subsystem or pathway that their identifiers have in BiGG, VMH, KEGG or MetaCyc, so a group may be only a fragment of its pathway.

1. 3-deoxy -D-manno-octulosonic -acid 8-phosphate synthase (KDOPS), EC 2.5.1.55
   D-Arabinose 5-phosphate + H2O + Phosphoenolpyruvate => 3-Deoxy-D-manno-octulosonate 8-phosphate + Phosphate  (cytosol)
   Genes: WP_076665802.1

2. 3-deoxy-manno-octulosonate-8-phosphatase (KDOPP), EC 3.1.3.45
   H2O + 3-Deoxy-D-manno-octulosonate 8-phosphate => 3-Deoxy-D-manno-2-octulosonate + Phosphate  (cytosol)
   Genes: WP_076669065.1

3. 3-deoxy-manno-octulosonate cytidylyltransferase (KDOCT2), EC 2.7.7.38
   CTP + 3-Deoxy-D-manno-2-octulosonate => CMP-3-deoxy-D-manno-octulosonate + Diphosphate  (cytosol)
   Genes: WP_076666585.1

4. 3-deoxy-D-manno-octulosonic acid transferase (MOAT), EC 2.4.99.12
   CMP-3-deoxy-D-manno-octulosonate + 2,3,2'3'-Tetrakis(beta-hydroxymyristoyl)-D-glucosaminyl-1,6-beta-D-glucosamine 1,4'-bisphosphate => CMP + H+ + KDO-lipid IV(A)  (cytosol)
   Genes: WP_076669691.1

5. 3-deoxy-D-manno-octulosonic acid transferase (MOAT2), EC 2.4.99.13
   CMP-3-deoxy-D-manno-octulosonate + KDO-lipid IV(A) => CMP + H+ + KDO(2)-lipid IV(A)  (cytosol)
   Genes: WP_076669691.1

6. Endotoxin Synthesis (lauroyl transferase) (EDTXS1), EC 2.3.1.241
   Dodecanoyl-ACP (n-C12:0ACP) + KDO(2)-lipid IV(A) => Acyl carrier protein + KDO(2)-lipid IV(A) with laurate  (cytosol)

7. UDP-N-acetylglucosamine acyltransferase (UAGAAT), EC 2.3.1.129
   (R)-3-Hydroxytetradecanoyl-[acyl-carrier protein] + UDP-N-acetyl-D-glucosamine <=> Acyl carrier protein + UDP-3-O-(3-hydroxytetradecanoyl)-N-acetylglucosamine  (cytosol)
   Genes: WP_076669997.1 or (WP_007659745.1 and WP_076669997.1)

8. UDP-2-N-acetylglucose-2,3-diamine acyltransferase (UAGAATN)
   (R)-3-Hydroxytetradecanoyl-[acyl-carrier protein] + UDP-2-N-acetylglucose-2,3-diamine <=> Acyl carrier protein + H+ + UDP-3-N-(3-hydroxytetradecanoyl)-2-N-acetylglucosediamine  (cytosol)
   Genes: WP_076669997.1

9. UDP-3-N-2-N-acetylglucosediamine deacetylase (UHGADAN)
   H2O + UDP-3-N-(3-hydroxytetradecanoyl)-2-N-acetylglucosediamine => Acetate + UDP-3-N-(3-hydroxytetradecanoyl)-glucose-2,3-diamine  (cytosol)

10. UDP-3-N-(3-hydroxymyristoyl)glucosediamine 2-N-acyltransferase (U23GAATN)
   (R)-3-Hydroxytetradecanoyl-[acyl-carrier protein] + UDP-3-N-(3-hydroxytetradecanoyl)-glucose-2,3-diamine => Acyl carrier protein + H+ + UDP-2,3-bis(3-hydroxytetradecanoyl)glucosediamine  (cytosol)
   Genes: WP_076670003.1

11. Lipid A disaccaride synthase (glucosediaminyl) (LPADSSN)
   2,3-Bis(3-hydroxytetradecanoyl)-beta-D-glucosediamine 1-phosphate + UDP-2,3-bis(3-hydroxytetradecanoyl)glucosediamine => H+ + UDP + Lipid A Disaccharide (glucosediaminyl)  (cytosol)
   Genes: WP_076670124.1

12. Tetraacyldisaccharide 4'kinase (glucosediaminyl) (TDSKN)
   ATP + Lipid A Disaccharide (glucosediaminyl) => ADP + H+ + 2,3,2'3'-Tetrakis(beta-hydroxymyristoyl)-D-glucosaminyl-1,6-beta-D-glucosediaminyl 1,4'-bisphosphate  (cytosol)
   Genes: WP_076666112.1

13. 3-deoxy-D-manno-octulosonic acid transferase (glucosediaminyl) (MOATN)
   CMP-3-deoxy-D-manno-octulosonate + 2,3,2'3'-Tetrakis(beta-hydroxymyristoyl)-D-glucosaminyl-1,6-beta-D-glucosediaminyl 1,4'-bisphosphate => CMP + H+ + KDO-lipid IV(A) (glucosediaminyl)  (cytosol)

14. 3-deoxy-D-manno-octulosonic acid transferase (glucosediaminyl) (MOAT2N)
   CMP-3-deoxy-D-manno-octulosonate + KDO-lipid IV(A) (glucosediaminyl) => CMP + H+ + KDO(2)-lipid IV(A) (glucosediaminyl)  (cytosol)

15. Endotoxin Synthesis (lauroyl transferase) (glucosediaminyl) (EDTXS1N)
   Dodecanoyl-ACP (n-C12:0ACP) + KDO(2)-lipid IV(A) (glucosediaminyl) => Acyl carrier protein + KDO(2)-lipid IV(A) with laurate (glucosediaminyl)  (cytosol)

16. Endotoxin Synthesis (myristoyl transferase) (glucosediaminyl) (EDTXS2N)
   Myristoyl-ACP (n-C14:0ACP) + KDO(2)-lipid IV(A) with laurate (glucosediaminyl) => Acyl carrier protein + KDO(2)-lipid (A) (glucosediaminyl)  (cytosol)

17. Heptosyltransferase I (LPS core synthesis) (glucosediaminyl) (HEPT1N)
   ADP-L-glycero-D-manno-heptose + KDO(2)-lipid (A) (glucosediaminyl) => ADP + H+ + Heptosyl-kdo2-lipidA (glucosediaminyl)  (cytosol)
   Genes: WP_076669500.1

18. Heptosyltransferase II (LPS core synthesis) (glucosediaminyl) (HEPT2N)
   ADP-L-glycero-D-manno-heptose + Heptosyl-kdo2-lipidA (glucosediaminyl) => ADP + H+ + Heptosyl-heptosyl-kdo2-lipidA (glucosediaminyl)  (cytosol)
   Genes: WP_076669500.1

19. Glucosyltransferase (LPS core synthesis) (glucosediamine) (glucosyl-(1->4Hep1)-heptosyl-(1->3)-heptosyl-(1->5)-kdo2-lipidA) (GLCTR4N)
   UDPglucose + Heptosyl-heptosyl-kdo2-lipidA (glucosediaminyl) => H+ + UDP + Glucosyl-heptosyl-heptosyl-kdo2-lipidA (glucosediamine)  (cytosol)
   Genes: WP_076669230.1

20. Heptosyltransferase (LPS core synthesis) (glucosediamine) (heptosyl-(1->3Hep2)-glucosyl-(1->4Hep1)-heptosyl-(1->3)-heptosyl-(1->5)-kdo2-lipidA) (HEPT5N)
   ADP-L-glycero-D-manno-heptose + Glucosyl-heptosyl-heptosyl-kdo2-lipidA (glucosediamine) => ADP + H+ + Heptosyl-glucosyl-heptosyl-heptosyl-kdo2-lipidA (glucosediamine)  (cytosol)

21. Geobacter metallireucens modelified lipid A transport via ABC system (periplasm) (GM2LIPAabcpp)
   ATP [cytosol] + H2O [cytosol] + Heptosyl-glucosyl-heptosyl-heptosyl-kdo2-lipidA (glucosediamine) [cytosol] => ADP [cytosol] + H+ [cytosol] + Phosphate [cytosol] + Heptosyl-glucosyl-heptosyl-heptosyl-kdo2-lipidA (glucosediamine) [periplasm]
   Genes: WP_076672220.1

22. 4-amino-4-deoxy-L-arabinotransferase (LPS lipid A modification, periplasmic face of membrane)) (LA4NTGM2pp)
   Undecaprenyl phosphate-4-amino-4-deoxy-L-arabinose + Heptosyl-glucosyl-heptosyl-heptosyl-kdo2-lipidA (glucosediamine) => Undecaprenyl phosphate + 4-Amino-4-deoxy-L-arabinose modified core oligosaccharide lipid A (G. metallireducens, variant 2)  (periplasm)
   Genes: WP_076665944.1

23. G. metallireducens core lipid A transport via ABC system (periplasm to extracellular) (GM2LIPAabctex)
   ATP [cytosol] + H2O [cytosol] + 4-Amino-4-deoxy-L-arabinose modified core oligosaccharide lipid A (G. metallireducens, variant 2) [periplasm] => ADP [cytosol] + H+ [cytosol] + Phosphate [cytosol] + 4-Amino-4-deoxy-L-arabinose modified core oligosaccharide lipid A (G. metallireducens, variant 2) [extracellular space]

24. Undecaprenyl phosphate transport (cytoplasm to periplasm) (UDCPPtppi)
   Undecaprenyl phosphate [periplasm] => Undecaprenyl phosphate [cytosol]

25. UDP-N-2,N-3-di-(3-hydroxyacyl)glucosediamine pyrophosphatase (USHDN)
   H2O + UDP-2,3-bis(3-hydroxytetradecanoyl)glucosediamine => 2 H+ + UMP + 2,3-Bis(3-hydroxytetradecanoyl)-beta-D-glucosediamine 1-phosphate  (cytosol)
   Genes: WP_076671194.1

26. UDP-3-O-acetylglucosamine deacetylase (UHGADA), EC 3.5.1.108
   H2O + UDP-3-O-(3-hydroxytetradecanoyl)-N-acetylglucosamine => Acetate + UDP-3-O-(3-hydroxytetradecanoyl)-D-glucosamine  (cytosol)
   Genes: WP_076670000.1

27. UDP-3-O-(3-hydroxymyristoyl)glucosamine acyltransferase (U23GAAT), EC 2.3.1.191
   (R)-3-Hydroxytetradecanoyl-[acyl-carrier protein] + UDP-3-O-(3-hydroxytetradecanoyl)-D-glucosamine => Acyl carrier protein + H+ + UDP-2,3-bis(3-hydroxytetradecanoyl)glucosamine  (cytosol)
   Genes: WP_076670003.1

28. Lipid A disaccaride synthase (LPADSS), EC 2.4.1.182
   2,3-Bis(3-hydroxytetradecanoyl)-beta-D-glucosaminyl 1-phosphate + UDP-2,3-bis(3-hydroxytetradecanoyl)glucosamine => H+ + Lipid A Disaccharide + UDP  (cytosol)
   Genes: WP_076670124.1

29. Tetraacyldisaccharide 4'kinase (TDSK), EC 2.7.1.130
   ATP + Lipid A Disaccharide => ADP + H+ + 2,3,2'3'-Tetrakis(beta-hydroxymyristoyl)-D-glucosaminyl-1,6-beta-D-glucosamine 1,4'-bisphosphate  (cytosol)
   Genes: WP_076666112.1

30. UDP-sugar hydrolase (USHD), EC 3.6.1.54
   H2O + UDP-2,3-bis(3-hydroxytetradecanoyl)glucosamine => 2 H+ + 2,3-Bis(3-hydroxytetradecanoyl)-beta-D-glucosaminyl 1-phosphate + UMP  (cytosol)
   Genes: WP_076671194.1

31. Endotoxin Synthesis (myristoyl transferase) (EDTXS2), EC 2.3.1.243
   KDO(2)-lipid IV(A) with laurate + Myristoyl-ACP (n-C14:0ACP) => Acyl carrier protein + KDO(2)-lipid (A)  (cytosol)

32. Heptosyltransferase I (LPS core synthesis) (HEPT1), EC 2.4
   ADP-L-glycero-D-manno-heptose + KDO(2)-lipid (A) => ADP + H+ + Heptosyl-kdo2-lipidA  (cytosol)
   Genes: WP_076669500.1

33. Heptosyltransferase II (LPS core synthesis) (HEPT2), EC 2
   ADP-L-glycero-D-manno-heptose + Heptosyl-kdo2-lipidA => ADP + H+ + Heptosyl-heptosyl-kdo2-lipidA  (cytosol)
   Genes: WP_076669500.1

34. Glucosyltransferase (LPS core synthesis) (glucosyl-(1->4Hep1)-heptosyl-(1->3)-heptosyl-(1->5)-kdo2-lipidA) (GLCTR4)
   Heptosyl-heptosyl-kdo2-lipidA + UDPglucose => H+ + UDP + Glucosyl-heptosyl-heptosyl-kdo2-lipidA  (cytosol)
   Genes: WP_076669230.1

35. Heptosyltransferase (LPS core synthesis) (heptosyl-(1->3Hep2)-glucosyl-(1->4Hep1)-heptosyl-(1->3)-heptosyl-(1->5)-kdo2-lipidA) (HEPT5)
   ADP-L-glycero-D-manno-heptose + Glucosyl-heptosyl-heptosyl-kdo2-lipidA => ADP + H+ + Heptosyl-glucosyl-heptosyl-heptosyl-kdo2-lipidA  (cytosol)

36. Geobacter metallireucens modelified lipid A transport via ABC system (periplasm) (GM1LIPAabcpp)
   ATP [cytosol] + H2O [cytosol] + Heptosyl-glucosyl-heptosyl-heptosyl-kdo2-lipidA [cytosol] => ADP [cytosol] + H+ [cytosol] + Phosphate [cytosol] + Heptosyl-glucosyl-heptosyl-heptosyl-kdo2-lipidA [periplasm]
   Genes: WP_076672220.1

37. 4-amino-4-deoxy-L-arabinotransferase (LPS lipid A modification, periplasmic face of membrane)) (LA4NTGM1pp)
   Undecaprenyl phosphate-4-amino-4-deoxy-L-arabinose + Heptosyl-glucosyl-heptosyl-heptosyl-kdo2-lipidA => Undecaprenyl phosphate + 4-Amino-4-deoxy-L-arabinose modified core oligosaccharide lipid A (G. metallireducens, variant 1)  (periplasm)
   Genes: WP_076665944.1

38. G. metallireducens core lipid A transport via ABC system (periplasm to extracellular) (GM1LIPAabctex)
   ATP [cytosol] + H2O [cytosol] + 4-Amino-4-deoxy-L-arabinose modified core oligosaccharide lipid A (G. metallireducens, variant 1) [periplasm] => ADP [cytosol] + H+ [cytosol] + Phosphate [cytosol] + 4-Amino-4-deoxy-L-arabinose modified core oligosaccharide lipid A (G. metallireducens, variant 1) [extracellular space]

39. Lipid A transport via ABC system (periplasm) (LIPAabcpp)
   ATP [cytosol] + H2O [cytosol] + KDO(2)-lipid (A) [cytosol] => ADP [cytosol] + H+ [cytosol] + Phosphate [cytosol] + KDO(2)-lipid (A) [periplasm]
   Genes: WP_076668624.1 or WP_076671010.1 or WP_076672220.1

40. Lipid A transport via ABC system (periplasm to extracellular) (LIPAabctex)
   ATP [cytosol] + H2O [cytosol] + KDO(2)-lipid (A) [periplasm] => ADP [cytosol] + H+ [cytosol] + Phosphate [cytosol] + KDO(2)-lipid (A) [extracellular space]

41. Sedoheptulose 7-phosphate isomerase (S7PI), EC 5.3.1.28
   Sedoheptulose 7-phosphate => D-Glycero-D-manno-heptose 7-phosphate  (cytosol)
   Genes: WP_076672224.1

42. D-glycero-D-manno-heptose 7-phosphate kinase (GMHEPK)
   ATP + D-Glycero-D-manno-heptose 7-phosphate => ADP + D-Glycero-D-manno-heptose 1,7-bisphosphate + H+  (cytosol)
   Genes: WP_076670850.1

43. D-glycero-D-manno-heptose 1,7-bisphosphate phosphatase (GMHEPPA)
   D-Glycero-D-manno-heptose 1,7-bisphosphate + H2O => D-Glycero-D-manno-heptose 1-phosphate + Phosphate  (cytosol)
   Genes: WP_076667472.1

44. D-glycero-D-manno-hepose 1-phosphate adenyltransferase (GMHEPAT), EC 2.7.7.70
   ATP + D-Glycero-D-manno-heptose 1-phosphate + H+ => ADP-D-glycero-D-manno-heptose + Diphosphate  (cytosol)
   Genes: WP_076670850.1

45. ADP-D-glycero-D-manno-heptose epimerase (AGMHE), EC 5.1.3.20
   ADP-D-glycero-D-manno-heptose => ADP-L-glycero-D-manno-heptose  (cytosol)
   Genes: WP_076669519.1 or WP_076670116.1

46. UDP-N-acetylglucosamine 3-dehydrogenase, NAD-dependent (UACGAMDH)
   NAD+ + UDP-N-acetyl-D-glucosamine <=> H+ + NADH + UDP-2-acetamido-2-deoxy-alpha-D-ribo-hexopyranos-3-ulose  (cytosol)

47. UDP-2-acetamido-2-deoxy-alpha-D-ribo-hexopyranos-3-ulose 3-aminotransferase (UACGAMOAT)
   L-Glutamate + UDP-2-acetamido-2-deoxy-alpha-D-ribo-hexopyranos-3-ulose <=> 2-Oxoglutarate + UDP-2-N-acetylglucose-2,3-diamine  (cytosol)
   Genes: WP_083704211.1

48. UDP-4''-ketopentose:UDP-4-amino-4-deoxy-L-arabinose aminotransferase (UDPKAAT), EC 2.6.1.87
   L-Glutamate + UDP-4-keto-pyranose <=> 2-Oxoglutarate + Uridine 5''-diphospho-{beta}-4-deoxy-4-amino-L-arabinose  (cytosol)
   Genes: WP_076665745.1 or WP_076670924.1

49. UDP-glucuronate C-4'' decarboxylase (UDPGDC), EC 1.1.1.305
   NAD+ + UDP-D-glucuronate => CO2 + NADH + UDP-4-keto-pyranose  (cytosol)

50. Transport (cytoplasm to periplasm) (ULA4Ntppi)
   Undecaprenyl phosphate-4-amino-4-deoxy-L-arabinose [cytosol] => Undecaprenyl phosphate-4-amino-4-deoxy-L-arabinose [periplasm]

Genes: WP_076669519.1, WP_076670116.1, WP_076669230.1, WP_076672220.1, WP_076670850.1, WP_076667472.1, WP_076669500.1, WP_076666585.1, WP_076669065.1, WP_076665802.1, WP_076665944.1, WP_076668624.1, WP_076671010.1, WP_076670124.1, WP_076669691.1, WP_076672224.1, WP_076666112.1, WP_076670003.1, WP_083704211.1, WP_076669997.1, WP_007659745.1, WP_076665745.1, WP_076670924.1, WP_076670000.1, WP_076671194.1